MapMan bin: Protein modification > disulfide bond formation > endoplasmic reticulum > thiol-disulfide oxidoreductase (ERO)
Species: Galdieria sulphuraria
Database: MapMan bin assignment (Mercator4 X4, Ensembl Plants 39)
Identifier: 18.4.1.1
Parent bin: Protein modification > disulfide bond formation > endoplasmic reticulum

Genes assigned to this bin (1):
- Gasu_11830 (ERO1-like protein beta)
